Fatty acid biosynthesis - Anaerolinea thermophila
KEGG pathway atm00061
Organism: Anaerolinea thermophila (Prokaryotes > Bacteria > Chloroflexota > Anaerolinea)
The steps and any description are KEGG's general ones. This genome's genes are matched to them by orthology.
Class: Metabolism > Lipid metabolism

Reactions
  Acetoacetyl-[acp] <=> (3R)-3-Hydroxybutanoyl-[acyl-carrier protein]. (3R)-3-Hydroxybutanoyl-[acyl-carrier protein] + NADP+ <=> Acetoacetyl-[acp] + NADPH + H+ (R04533, EC 1.1.1.100). Catalysed by 3-oxoacyl-[acyl-carrier protein] reductase: ANT_22510.
  But-2-enoyl-[acyl-carrier protein] <=> Butyryl-[acp]. Butyryl-[acp] + NADP+ <=> But-2-enoyl-[acyl-carrier protein] + NADPH + H+ (R04430, EC 1.3.1.104). Catalysed by enoyl-[acyl-carrier protein] reductase III: ANT_17280.
  3-Oxohexanoyl-[acp] <=> (3R)-3-Hydroxyhexanoyl-[acyl-carrier protein]. (3R)-3-Hydroxyhexanoyl-[acyl-carrier protein] + NADP+ <=> 3-Oxohexanoyl-[acp] + NADPH + H+ (R04953, EC 1.1.1.100). Catalysed by 3-oxoacyl-[acyl-carrier protein] reductase: ANT_22510.
  trans-Hex-2-enoyl-[acp] <=> Hexanoyl-[acp]. Hexanoyl-[acp] + NADP+ <=> trans-Hex-2-enoyl-[acp] + NADPH + H+ (R04956, EC 1.3.1.104). Catalysed by enoyl-[acyl-carrier protein] reductase III: ANT_17280.
  3-Oxooctanoyl-[acp] <=> (3R)-3-Hydroxyoctanoyl-[acyl-carrier protein]. (3R)-3-Hydroxyoctanoyl-[acyl-carrier protein] + NADP+ <=> 3-Oxooctanoyl-[acp] + NADPH + H+ (R04536, EC 1.1.1.100). Catalysed by 3-oxoacyl-[acyl-carrier protein] reductase: ANT_22510.
  trans-Oct-2-enoyl-[acp] <=> Octanoyl-[acp]. Octanoyl-[acp] + NADP+ <=> trans-Oct-2-enoyl-[acp] + NADPH + H+ (R04959, EC 1.3.1.104). Catalysed by enoyl-[acyl-carrier protein] reductase III: ANT_17280.
  3-Oxodecanoyl-[acp] <=> (3R)-3-Hydroxydecanoyl-[acyl-carrier protein]. (3R)-3-Hydroxydecanoyl-[acyl-carrier protein] + NADP+ <=> 3-Oxodecanoyl-[acp] + NADPH (R04534, EC 1.1.1.100). Catalysed by 3-oxoacyl-[acyl-carrier protein] reductase: ANT_22510.
  trans-Dec-2-enoyl-[acp] <=> Decanoyl-[acp]. Decanoyl-[acp] + NADP+ <=> trans-Dec-2-enoyl-[acp] + NADPH + H+ (R04962, EC 1.3.1.104). Catalysed by enoyl-[acyl-carrier protein] reductase III: ANT_17280.
  3-Oxododecanoyl-[acp] <=> (3R)-3-Hydroxydodecanoyl-[acyl-carrier protein]. (3R)-3-Hydroxydodecanoyl-[acyl-carrier protein] + NADP+ <=> 3-Oxododecanoyl-[acp] + NADPH + H+ (R04964, EC 1.1.1.100). Catalysed by 3-oxoacyl-[acyl-carrier protein] reductase: ANT_22510.
  trans-Dodec-2-enoyl-[acp] <=> Dodecanoyl-[acyl-carrier protein]. Dodecanoyl-[acyl-carrier protein] + NADP+ <=> trans-Dodec-2-enoyl-[acp] + NADPH + H+ (R04725, EC 1.3.1.104). Catalysed by enoyl-[acyl-carrier protein] reductase III: ANT_17280.
  3-Oxotetradecanoyl-[acp] <=> (3R)-3-Hydroxytetradecanoyl-[acyl-carrier protein]. (3R)-3-Hydroxytetradecanoyl-[acyl-carrier protein] + NADP+ <=> 3-Oxotetradecanoyl-[acp] + NADPH + H+ (R04566, EC 1.1.1.100). Catalysed by 3-oxoacyl-[acyl-carrier protein] reductase: ANT_22510.
  trans-Tetradec-2-enoyl-[acp] <=> Tetradecanoyl-[acp]. Tetradecanoyl-[acp] + NADP+ <=> trans-Tetradec-2-enoyl-[acp] + NADPH + H+ (R04967, EC 1.3.1.104). Catalysed by enoyl-[acyl-carrier protein] reductase III: ANT_17280.
  3-Oxohexadecanoyl-[acp] <=> (3R)-3-Hydroxypalmitoyl-[acyl-carrier protein]. (3R)-3-Hydroxypalmitoyl-[acyl-carrier protein] + NADP+ <=> 3-Oxohexadecanoyl-[acp] + NADPH + H+ (R04543, EC 1.1.1.100). Catalysed by 3-oxoacyl-[acyl-carrier protein] reductase: ANT_22510.
  trans-Hexadec-2-enoyl-[acp] <=> Hexadecanoyl-[acp]. Hexadecanoyl-[acp] + NADP+ <=> trans-Hexadec-2-enoyl-[acp] + NADPH + H+ (R04970, EC 1.3.1.104). Catalysed by enoyl-[acyl-carrier protein] reductase III: ANT_17280.
  Hexadecanoic acid => Palmitoyl-CoA. ATP + Hexadecanoic acid + CoA <=> AMP + Palmitoyl-CoA + Diphosphate (R01280, EC 6.2.1.3). Catalysed by long-chain-fatty-acid---CoA ligase: fadD (ANT_20900), ANT_28660, ANT_20010, ANT_20030.
  3-Oxoacyl-[acyl-carrier protein] <=> (3R)-3-Hydroxyacyl-[acyl-carrier protein]. (3R)-3-Hydroxyacyl-[acyl-carrier protein] + NADP+ <=> 3-Oxoacyl-[acyl-carrier protein] + NADPH + H+ (R02767, EC 1.1.1.100). Catalysed by 3-oxoacyl-[acyl-carrier protein] reductase: ANT_22510.
  trans-2,3-Dehydroacyl-[acyl-carrier protein] <=> Acyl-[acyl-carrier protein]. Acyl-[acyl-carrier protein] + NADP+ <=> trans-2,3-Dehydroacyl-[acyl-carrier protein] + NADPH + H+ (R01404, EC 1.3.1.104). Catalysed by enoyl-[acyl-carrier protein] reductase III: ANT_17280.
  3-Oxostearoyl-[acp] <=> (3R)-3-Hydroxyoctadecanoyl-[acyl-carrier protein]. 3-Oxostearoyl-[acp] + NADPH + H+ <=> (3R)-3-Hydroxyoctadecanoyl-[acyl-carrier protein] + NADP+ (R07763, EC 1.1.1.100). Catalysed by 3-oxoacyl-[acyl-carrier protein] reductase: ANT_22510.
  Long-chain fatty acid => Long-chain acyl-CoA. ATP + Long-chain fatty acid + CoA <=> AMP + Diphosphate + Long-chain acyl-CoA (R00390, EC 6.2.1.3). Catalysed by long-chain-fatty-acid---CoA ligase: fadD, ANT_28660, ANT_20010, ANT_20030.

Other genes on the map
  acpP (ANT_20560): acyl carrier protein [K02078]

Modules complete in this genome
  beta-Oxidation, acyl-CoA synthesis (M00086)
